Pathway: Naphthalene degradation - Enterobacter roggenkampii DSM 16690
KEGG pathway ern00626
Organism: Enterobacter roggenkampii DSM 16690 (Prokaryotes > Bacteria > Enterobacteria > Enterobacter)
Projected from a reference pathway through KEGG orthologs, so not all of it need apply to this organism.
Class: Metabolism > Xenobiotics biodegradation and metabolism

Reactions
* 1-Hydroxymethylnaphthalene => 1-Naphthaldehyde. 1-Hydroxymethylnaphthalene + NAD+ <=> 1-Naphthaldehyde + NADH + H+ (R06917, EC 1.1.1.1). Catalysed by S-(hydroxymethyl)glutathione dehydrogenase / alcohol dehydrogenase: BFV67_10290; acetaldehyde dehydrogenase / alcohol dehydrogenase: BFV67_12530; alcohol dehydrogenase, propanol-preferring: BFV67_11150.
* (2-Naphthyl)methanol => 2-Naphthaldehyde. (2-Naphthyl)methanol + NAD+ <=> 2-Naphthaldehyde + NADH + H+ (R06927, EC 1.1.1.1). Catalysed by S-(hydroxymethyl)glutathione dehydrogenase / alcohol dehydrogenase: BFV67_10290; acetaldehyde dehydrogenase / alcohol dehydrogenase: BFV67_12530; alcohol dehydrogenase, propanol-preferring: BFV67_11150.
